Ribosome 50S subunit in Aliarcobacter butzleri RM4018

Genome GCF_000014025.1 (Campylobacterota); 32 of 33 orthologous groups present.

- RplA, Ribosomal protein L1 (COG0081): ABU_RS09425 (WP_004511257.1, 232 aa)
- RplB, Ribosomal protein L2 (COG0090): ABU_RS03780 (WP_004510823.1, 275 aa)
- RplC, Ribosomal protein L3 (COG0087): ABU_RS03765 (WP_004510820.1, 191 aa)
- RplD, Ribosomal protein L4 (COG0088): ABU_RS03770 (WP_004510821.1, 203 aa)
- RplE, Ribosomal protein L5 (COG0094): ABU_RS03825 (WP_034226929.1, 182 aa)
- RplF, Ribosomal protein L6P/L9E (COG0097): ABU_RS03840 (WP_004510835.1, 178 aa)
- RplI, Ribosomal protein L9 (COG0359): ABU_RS04860 (WP_012012692.1, 148 aa)
- RplJ, Ribosomal protein L10 (COG0244): ABU_RS09420 (WP_004511256.1, 162 aa)
- RplK, Ribosomal protein L11 (COG0080): ABU_RS09430 (WP_004511258.1, 141 aa)
- RplL, Ribosomal protein L7/L12 (COG0222): ABU_RS09415 (WP_004511255.1, 123 aa)
- RplM, Ribosomal protein L13 (COG0102): ABU_RS00470 (WP_004510140.1, 139 aa)
- RplN, Ribosomal protein L14 (COG0093): ABU_RS03815 (WP_004510830.1, 122 aa)
- RplO, Ribosomal protein L15 (COG0200): ABU_RS03855 (WP_004510838.1, 132 aa)
- RplP, Ribosomal protein L16/L10AE (COG0197): ABU_RS03800 (WP_004510827.1, 141 aa)
- RplQ, Ribosomal protein L17 (COG0203): ABU_RS05115 (WP_004509210.1, 116 aa)
- RplR, Ribosomal protein L18 (COG0256): ABU_RS03845 (WP_004510836.1, 119 aa)
- RplS, Ribosomal protein L19 (COG0335): ABU_RS10110 (WP_012147912.1, 118 aa)
- RplT, Ribosomal protein L20 (COG0292): ABU_RS00370 (WP_004510117.1, 118 aa)
- RplU, Ribosomal protein L21 (COG0261): ABU_RS08050 (WP_004509841.1, 105 aa)
- RplV, Ribosomal protein L22 (COG0091): ABU_RS03790 (WP_004510825.1, 110 aa)
- RplW, Ribosomal protein L23 (COG0089): ABU_RS03775 (WP_004510822.1, 93 aa)
- RplX, Ribosomal protein L24 (COG0198): ABU_RS03820 (WP_004510831.1, 79 aa)
- RplY, Ribosomal protein L25 (general stress protein Ctc) (COG1825): ABU_RS03195 (WP_012012412.1, 178 aa)
- RpmA, Ribosomal protein L27 (COG0211): ABU_RS08045 (WP_004509840.1, 85 aa)
- RpmB, Ribosomal protein L28 (COG0227): ABU_RS08965 (WP_004511166.1, 62 aa)
- RpmC, Ribosomal protein L29 (COG0255): ABU_RS03805 (WP_004510828.1, 63 aa)
- RpmE, Ribosomal protein L31 (COG0254): ABU_RS00770 (WP_004510193.1, 67 aa)
- RpmF, Ribosomal protein L32 (COG0333): ABU_RS01465 (WP_004510349.1, 50 aa)
- RpmG, Ribosomal protein L33 (COG0267): ABU_RS09450 (WP_004511261.1, 56 aa)
- RpmH, Ribosomal protein L34 (COG0230): ABU_RS08125 (WP_004509857.1, 44 aa)
- RpmI, Ribosomal protein L35 (COG0291): ABU_RS00365 (WP_004510116.1, 65 aa)
- RpmJ, Ribosomal protein L36 (COG0257): ABU_RS05090 (WP_004509205.1, 37 aa)
Not found in this genome: RpmD (COG1841)
